EMBL GEMs Microscilla marina ATCC 23134: Terpenoid backbone biosynthesis
Organism: Microscilla marina ATCC 23134
3 reactions and 2 genes.
The model file names no subsystems; reactions are grouped by the subsystem or pathway that their identifiers have in BiGG, VMH, KEGG or MetaCyc, so a group may be only a fragment of its pathway.

1. 2C-methyl-D-erythritol 2,4 cyclodiphosphate dehydratase
   2-C-methyl-D-erythritol 2,4-cyclodiphosphate + NADPH → 1-hydroxy-2-methyl-2-(E)-butenyl 4-diphosphate + H2O + NADP+  (cytosol)
   Genes: WP_002702180.1

2. 1-hydroxy-2-methyl-2-(E)-butenyl 4-diphosphate reductase (dmpp), EC 1.17.1.2
   H+ + 1-hydroxy-2-methyl-2-(E)-butenyl 4-diphosphate + NADPH → Dimethylallyl diphosphate + H2O + NADP+  (cytosol)
   Genes: WP_002696419.1

3. 1-hydroxy-2-methyl-2-(E)-butenyl 4-diphosphate reductase (ipdp), EC 1.17.1.2
   H+ + 1-hydroxy-2-methyl-2-(E)-butenyl 4-diphosphate + NADPH → H2O + Isopentenyl diphosphate + NADP+  (cytosol)
   Genes: WP_002696419.1